Organism: Gallus gallus
Source: TargetScanHuman 8.0
Method: default predictions from seed matches in 3' UTRs; a lower score predicts stronger repression; sites lie in this species' sequence aligned to the human 3' UTR, and genes are matched by the human symbol

Cumulative weighted context++ score -0.4 or lower (63):
- ANKRD10 (ankyrin repeat domain 10)
- ANO3 (anoctamin 3)
- ARF1 (ADP ribosylation factor 1)
- ASB7 (ankyrin repeat and SOCS box containing 7)
- C16orf52 (C16orf52 homolog)
- CADM2 (cell adhesion molecule 2)
- CBFB (core-binding factor beta subunit)
- CCDC144A
- DOT1L (DOT1 like histone lysine methyltransferase)
- DSE (dermatan sulfate epimerase)
- ERO1B (endoplasmic reticulum oxidoreductase 1 beta)
- FAM168B (family with sequence similarity 168 member B)
- FEM1C (fem-1 homolog C)
- FRMD5 (FERM domain containing 5)
- GALNT7 (polypeptide N-acetylgalactosaminyltransferase 7)
- GOLGA8N
- GRIK4 (glutamate ionotropic receptor kainate type subunit 4)
- HOXC12 (homeobox C12)
- ITSN2 (intersectin 2)
- JAG1 (jagged canonical Notch ligand 1)
- KCNQ4 (potassium voltage-gated channel subfamily Q member 4)
- KCTD6 (potassium channel tetramerization domain containing 6)
- KDSR (3-ketodihydrosphingosine reductase)
- KLF5 (Kruppel like factor 5)
- KLHL3 (kelch like family member 3)
- KPNA5 (karyopherin subunit alpha 5)
- LAMP1 (lysosomal associated membrane protein 1)
- LAMP5 (lysosomal associated membrane protein family member 5)
- MATN2 (matrilin 2)
- METAP1 (methionyl aminopeptidase 1)
- NEBL (nebulette)
- NEUROD1 (neuronal differentiation 1)
- NFATC3 (nuclear factor of activated T-cells 3)
- NFE2L2 (nuclear factor, erythroid 2 like 2)
- NFIA (nuclear factor I A)
- NPTN (neuroplastin)
- NXNL2 (nucleoredoxin-like 2)
- PAX2 (paired box 2)
- PCDHA6 (protocadherin alpha 6)
- PCDHA8 (protocadherin alpha 8)
- PCDHAC1 (protocadherin alpha subfamily C, 1)
- PIK3R1 (phosphoinositide-3-kinase regulatory subunit 1)
- PLCB1 (phospholipase C beta 1)
- PLEKHA3 (pleckstrin homology domain containing A3)
- PROSC (proline synthetase cotranscribed homolog (bacterial))
- PTCH1 (patched 1)
- RAD54L2 (RAD54-like 2 (S. cerevisiae))
- RASA1 (RAS p21 protein activator 1)
- RYR2 (ryanodine receptor 2)
- RYR3 (ryanodine receptor 3)
- SCML1
- SETD7 (SET domain containing lysine methyltransferase 7)
- SGK3 (serum/glucocorticoid regulated kinase family, member 3)
- SH3BP4 (SH3 domain binding protein 4)
- SLC4A4 (solute carrier family 4 member 4)
- SNAI1 (snail family transcriptional repressor 1)
- TAGLN3 (transgelin 3)
- TESK2 (testis associated actin remodelling kinase 2)
- TMSB4B (thymosin beta 4B)
- TMSB4X (thymosin beta 4X)
- UBE2W (ubiquitin conjugating enzyme E2 W (putative))
- USP44 (ubiquitin specific peptidase 44)
- VASH2 (vasohibin 2)

Score from -0.4 to -0.2 (191):
MTF2, INHBB, ANK3, TNRC6C, TCERG1L, SOST, KCNA4, CCSAP, CROT, SOCS2, CNN3, SMIM13, CRMP1, CREB5, PAPD7, KRT222, IRS2, DLGAP2, KCNMB2, REST, NHSL3, PPP1R12B, SOX8, LRCH1, UXS1,
CDK13, FHIP1A, TPBG, FOXO3, PDE3B, SLCO5A1, MTF1, ONECUT1, ARNTL, MEF2C, PCDHA1, TNRC6B, FAM171A1, KMT2A, GABRA1, ARID1A, RPS6KB1, ROBO2, PROX1, MYB, KCNIP4, PPARGC1A, CNRV10, MTMR2, SERTAD2,
USP28, LAMC1, MGAT5, TAB2, NOVA1, ASIC2, GFPT2, POU4F1, PCDHA3, EPC1, RABGAP1, AL590483.1, MEF2A, MTDH, KCNH7, TPPP, PTF1A, SMARCD2, ITPR1, PCDHA2, FAM168A, SSBP3, PCLO, ELAVL2, OSBPL6,
ATP2A2, ZCCHC24, SOX11, SLC44A1, CALN1, DLG2, PCDHA7, PCDHA11, GLCCI1, KLF3, FAR1, FBXO33, KCTD9, DESI2, JARID2, ZEB2, KCNQ3, RNGTT, PCDHA12, C2CD2, NEFM, GPHN, CITED2, ATP8A1, DMXL2,
PDE7A, PCDHA5, KDM6A, PTBP1, PCDH8, SGCD, CAP1, ATP2C1, CPEB2, MFAP3L, IRX2, TET3, PCDHAC2, ELAVL4, HIPK3, CCNJ, PCDHA9, TRIM71, HCN1, TXNDC11, PCDHA4, TBC1D19, FMR1, ATXN1L, ZCCHC2,
C5orf24, GLRA3, TGFBR1, RAB7A, INHBA, AHR1A, PPP3CA, RAI14, BOD1L1, DPP6, ANK1, ROCK1, OXR1, BTBD7, UNC5C, ZDHHC6, VSTM2A, MBTD1, IQCK, TMEM64, FOXO1, NLGN4, OTUD4, PURA, ZFPM2,
ARID4A, ZNF385D, ZMIZ1, RSBN1, SPRY2, NCOA2, TP53INP2, PELI3, GPR158, PPARGC1B, KBTBD8, IRF2, PTPN14, EFNB2, XYLT1, MIER3, WWP1, C8orf44-SGK3, DPY19L1, TMEM110, MITF, SH3RF3, PLPPR4, ATG5, SS18,
PRKAR2B, ROR1, ELL2, DACH1, UTRN, CYFIP2, KCNA1, PCDH7, RP6-24A23.6, BACH2, UBN2, UTY, AUTS2, TBX3, TNRC6A, USP6

Score weaker than -0.2, or not scored (212):
PHIP, SESN3, RAP2C, SLAIN2, OTX2, PTCHD4, LDLRAD4, SRSF10, PPP2R2D, CUX2, NECTIN3, NUFIP2, TBX2, SOCS5, USP9, FERMT2, WWC2, PTEN, PTRH2, TRPS1, RALA, SMIM14, APP, SCN3A, POU2F1,
C6orf106, ZBTB20, SH3KBP1, SCML2, TJP1, NOL4L, PDE4D, EPHA4, USP49, TET2, FBRSL1, ONECUT2, MSI2, CASK, FRS2, PKP4, CATSPER4, SNAP25, PKN2, GRIP1, SYT4, TAB3, AC012123.1, GAB1, FXR1,
EXT1, ZFYVE9, CPEB4, ZC3H12C, UBR1, BMPR2, NF1, LHX9, STMN2, ACVR2A, CACNA1B, RUNX2, AP3B1, NDUFB9, DCLK1, QKI, ZNF462, ING2, IPO7, YTHDC1, YBX1, CACNB4, SMURF1, WDR47, IKZF2,
CDK8, MPPED2, CLCN3, LRIG3, LNPEP, ADAM23, ASXL1, CELF2, SPTY2D1, TGFB2, SIX3, GAREM1, HDLBP, DYRK1A, SAR1B, UBFD1, SATB1, SCN8A, NREP, MAGI1, SP4, FRMPD4, TLK1, CFL2, AMN,
NR3C2, ANKRD52, VEZF1, IGF1R, ATP2B2, KDM2B, SNCA, SLC35A3, ATOSA, SLC38A1, TRIO, ZMYND11, GNAI3, CCSER2, PPP1R12A, CHD1, FAT3, ZNF703, CTDSPL2, PRDM16, SOX6, TMEM55A, JADE1, KDM7A, ANKRD50,
PTAR1, APLP2, RPS6KA5, MDN1, RBM26, SP3, HEY2, NRARP, TP53INP1, ETS2, PHF21A, PTPRD, USP31, NBEA, CLTC, FYN, APC, KLF6, B3GALNT2, CMIP, ATP2B4, RCOR1, ZBTB43, AP5M1, SPOPL,
AZIN1, PPM1D, TAF4, NAV3, GRIK2, NAV2, ADAM10, RAB11FIP2, DAB1, UHRF2, MAP3K1, TRPC4, SYT1, SRPK1, HECW1, ZNRF2, PDGFA, PXK, ROCK2, SGIP1, ZNF521, MBNL3, PKD2, XKR4, ABHD13,
DLX1, TSHZ1, IKZF5, TRPM3, RICTOR, SP9, EBF2, MDGA2, STIM2, GLCE, AGO3, NAA50, ZNF148, STAU2, RGS17, CACNA1C, KDM5A, NAA15, FGFR2, CREBBP, MON2, DAAM1, DMD, PHF3, BPTF,
ATAD2B, APBB2, SPTBN1, ZSWIM6, ZNF827, KLF7, LCOR, ZBTB34, RUNX1T1, TROVE2, NFIB, AFF4

microRNA family: miR-153-3p (seed UGCAUAG)
Members: gga-miR-153-3p UUGCAUAGUCACAAAAGUGA
